Cell wall organisation > hemicellulose > xyloglucan > modification and degradation > xyloglucan O-acetyltransferase (AXY9)
Zoysia japonica ssp. nagirizaki, MapMan bin assignment (PLAZA 5.0)

Identifier: 21.2.1.2.1
Parent bin: Cell wall organisation > hemicellulose > xyloglucan > modification and degradation

Genes assigned to this bin (1):
- Zjn_sc00102.1.g01030.1.sm.mkhc
